Organism: Citreimonas salinaria. Proteins placed by automatic annotation (unreviewed entries).

Sub-pathway: L-valine from pyruvate
Step 1 of 4: acetolactate synthase (EC 2.2.1.6). Genes: SAMN05444340_102292 (A0A1H3GFC3), SAMN05444340_102293 (A0A1H3GGD7)
  2 pyruvate + H(+) = (2S)-2-acetolactate + CO2 [RHEA:25249]
Step 2 of 4: ketol-acid reductoisomerase (NADP(+)) (EC 1.1.1.86); ketol-acid reductoisomerase [NAD(P)(+)] (EC 1.1.1.383). Genes: ilvC (SAMN05444340_108104, A0A1H3K110)
  (2R)-2,3-dihydroxy-3-methylbutanoate + NADP(+) = (2S)-2-acetolactate + NADPH + H(+) [RHEA:22068]
  (2R,3R)-2,3-dihydroxy-3-methylpentanoate + NADP(+) = (S)-2-ethyl-2-hydroxy-3-oxobutanoate + NADPH + H(+) [RHEA:13493]
Step 3 of 4: dihydroxy-acid dehydratase (EC 4.2.1.9). Genes: ilvD (SAMN05444340_11178, A0A1H3L415)
  (2R)-2,3-dihydroxy-3-methylbutanoate = 3-methyl-2-oxobutanoate + H2O [RHEA:24809]
  (2R,3R)-2,3-dihydroxy-3-methylpentanoate = (S)-3-methyl-2-oxopentanoate + H2O [RHEA:27694]
Step 4 of 4: branched-chain-amino-acid transaminase (EC 2.6.1.42). Genes: ilvE (SAMN05444340_10729, A0A1H3JGY2)
  L-isoleucine + 2-oxoglutarate = (S)-3-methyl-2-oxopentanoate + L-glutamate [RHEA:24801]
  L-valine + 2-oxoglutarate = 3-methyl-2-oxobutanoate + L-glutamate [RHEA:24813]
  L-leucine + 2-oxoglutarate = 4-methyl-2-oxopentanoate + L-glutamate [RHEA:18321]

Pathway: L-valine biosynthesis (amino-acid biosynthesis) in Citreimonas salinaria.
